Organism: Vibrio comitans NBRC 102076. Proteins placed by automatic annotation (unreviewed entries).

Sub-pathway: L-glutamate from L-proline
Step 2 of 2: L-glutamate gamma-semialdehyde dehydrogenase (EC 1.2.1.88); proline dehydrogenase (EC 1.5.5.2). Genes: VCO01S_12660 (A0A4Y3IKN9)
  L-glutamate 5-semialdehyde + NAD(+) + H2O = L-glutamate + NADH + 2 H(+) [RHEA:30235]
  L-proline + a quinone = (S)-1-pyrroline-5-carboxylate + a quinol + H(+) [RHEA:23784]

Pathway: L-proline degradation into L-glutamate (amino-acid degradation) in Vibrio comitans NBRC 102076.
